Organism: Solanum lycopersicum
Source: MapMan bin assignment (MapMan store resource 539)

Serpin (7):
LOC112940027, Solyc04g079370, Solyc04g079450, Solyc04g079460, Solyc04g079470, Solyc04g079480, Solyc04g079490

Kunitz (16):
cathDInh Lemir LOC101243686 LOC101244265 LOC101244562 LOC101248491 LOC101248647 LOC101248784 LOC101250228 LOC101261398 LOC101261697 LOC101261997 LOC101262296 LOC101262903 LOC544001 Solyc04g150105

PR6 (17):
- Solyc09g089490
- Solyc09g084490
- Solyc09g083430
- LOC101254438 (trypsin inhibitor 1-like)
- Solyc08g080020
- LOC101256437 (trypsin inhibitor 1-like)
- Solyc06g069400
- ER1 (proteinase inhibitor I)
- LOC101247557 (proteinase inhibitor I)
- LOC543954 (wound-induced proteinase inhibitor 1)
- Solyc09g089500
- LOC101266562 (proteinase inhibitor 1-like)
- Solyc09g083435
- LOC101247857 (wound-induced proteinase inhibitor 1-like)
- LOC101247257 (wound-induced proteinase inhibitor 1-like)
- Solyc09g089540
- LOC101248138 (wound-induced proteinase inhibitor 1)

Cystatin (10):
LOC543570, LOC101243640, LTC, LOC101257951, LOC138349179, LOC543632, Solyc12g098607, LOC101249175, Solyc11g012385, Solyc04g014780

MapMan bin: Protein homeostasis > proteolysis > protease inhibitor activities
Identifier: 19.4.6
Parent bin: Protein homeostasis > proteolysis
Child terms with annotated genes: Protein homeostasis > proteolysis > protease inhibitor activities > Serpin protease inhibitor (7); Protein homeostasis > proteolysis > protease inhibitor activities > Kunitz protease inhibitor (16); Protein homeostasis > proteolysis > protease inhibitor activities > PR6 protease inhibitor (17); Protein homeostasis > proteolysis > protease inhibitor activities > Cystatin protease inhibitor (10)
